7,8-dihydroneopterin triphosphate biosynthesis in Suillus luteus UH-Slu-Lm8-n1

Class: Cofactor biosynthesis. Proteins placed by automatic annotation (unreviewed entries).

Other members. Genes: CY34DRAFT_804070 (A0A0D0BA23)
